Reactions with no subsystem in Fragilariopsis cylindrus (part 3 of 8)
Subsystem of 16bestgem Fragilariopsis cylindrus, a genome-scale metabolic model of Fragilariopsis cylindrus. It holds 1087 reactions and 2720 genes.

- a uridine34 in tRNA + a [protein]-S-sulfanyl-L-cysteine + ATP + a reduced two electron carrier => a 2-thiouridine34 in tRNA + a [protein]-L-cysteine + AMP + diphosphate + an oxidized electron carrier + H+ in the cytosol. RXN-16820, encoded by (FRACYDRAFT_182371) or (FRACYDRAFT_205230).
- 5 an oxidized electron carrier + 15-cis-phytoene => all-trans-3,4-didehydrolycopene + 5 a reduced two electron carrier in the cytosol. 15-cis-phytoene:acceptor oxidoreductase (3,4-didehydrolycopene-forming), encoded by FRACYDRAFT_195646 and FRACYDRAFT_231974.
- amylopectin + dioxygen + a reduced two electron carrier => [(1→4)-β-D-glucosyl]n-1-(1→4)-D-glucono-1,5-lactone + amylopectin + an oxidized electron carrier + H2O in the cytosol. RXN-18085, encoded by FRACYDRAFT_244311 and FRACYDRAFT_251898 and FRACYDRAFT_240546 and FRACYDRAFT_250013 and FRACYDRAFT_251926 and FRACYDRAFT_246751 and FRACYDRAFT_243546 and FRACYDRAFT_255838 and FRACYDRAFT_249980 and FRACYDRAFT_256979 and FRACYDRAFT_237394 and FRACYDRAFT_246176 and FRACYDRAFT_237397.
- D-arginine + H2O + an oxidized electron carrier => 5-guanidino-2-oxopentanoate + ammonium + a reduced two electron carrier in the cytosol. D-arginine dehydrogenase, encoded by FRACYDRAFT_244733.
- L-cysteine + a carboxy-adenylated-[ThiS sulfur-carrier protein] + a reduced two electron carrier => L-alanine + a thiocarboxylated-[ThiS sulfur-carrier protein] + AMP + an oxidized electron carrier + 2 H+ in the cytosol. cysteine desulfurase, encoded by (FRACYDRAFT_271242) or (FRACYDRAFT_149227) or (FRACYDRAFT_180351) or (FRACYDRAFT_205484).
- MoO2-molybdopterin cofactor + L-cysteine + a reduced two electron carrier => Mo(O)(S)-molybdopterin cofactor + L-alanine + H2O + an oxidized electron carrier in the cytosol. RXN-21548, encoded by (FRACYDRAFT_194811) or (FRACYDRAFT_275015) or (FRACYDRAFT_207845) or (FRACYDRAFT_275015 and FRACYDRAFT_194811).
- a reduced two electron carrier + hydrogen peroxide => an oxidized electron carrier + 2 H2O in the cytosol. putative catalase-peroxidase, encoded by (FRACYDRAFT_249103) or (FRACYDRAFT_261588 and FRACYDRAFT_249103) or (FRACYDRAFT_261588).
- selenate + a reduced two electron carrier => selenite + H2O + an oxidized electron carrier in the cytosol. selenate reductase, encoded by FRACYDRAFT_275554.
- 2 S-adenosyl-L-methionine + N6-(3-methylbut-2-en-1-yl)-adenosine37 in tRNA + a sulfurated + a reduced two electron carrier => 2-(methylsulfanyl)-N6-prenyladenosine37 in tRNA + S-adenosyl-L-homocysteine + an unsulfurated + 5'-deoxyadenosine + L-methionine + an oxidized electron carrier + 2 H+ in the cytosol. RXN0-5063, encoded by (FRACYDRAFT_183336 and FRACYDRAFT_148212) or (FRACYDRAFT_183336) or (FRACYDRAFT_226811).
- palmitoyl-CoA + a [protein]-L-cysteine => a [protein]-S-palmitoyl-L-cysteine + CoA in the cytosol. RXN-14554, encoded by (FRACYDRAFT_143225 and FRACYDRAFT_209903) or (FRACYDRAFT_178393) or (FRACYDRAFT_183021) or (FRACYDRAFT_169413) or (FRACYDRAFT_260064) or (FRACYDRAFT_236150 and FRACYDRAFT_259903 and FRACYDRAFT_242408 and FRACYDRAFT_154054 and FRACYDRAFT_141241 and FRACYDRAFT_183495 and FRACYDRAFT_150590 and FRACYDRAFT_150414 and FRACYDRAFT_163467 and FRACYDRAFT_249501 and FRACYDRAFT_159957 and FRACYDRAFT_186490 and FRACYDRAFT_191535 and FRACYDRAFT_193165 and FRACYDRAFT_166572 and FRACYDRAFT_140762) or (FRACYDRAFT_268673) or (FRACYDRAFT_149170 and FRACYDRAFT_167757 and FRACYDRAFT_183169) or (FRACYDRAFT_209266) or (FRACYDRAFT_173131) or (FRACYDRAFT_178328) or (FRACYDRAFT_186133 and FRACYDRAFT_164952).
- methylglyoxal + a [protein]-L-cysteine => an S-(1-hydroxy-2-oxopropyl)-[protein]-L-cysteine in the cytosol. RXN-17633, no gene assigned.
- an S-(1-hydroxy-2-oxopropyl)-[protein]-L-cysteine + H2O => a [protein]-L-cysteine + (R)-lactate + H+ in the cytosol. RXN-17634, encoded by (FRACYDRAFT_262122) or (FRACYDRAFT_269426) or (FRACYDRAFT_234845).
- a β-D-galactoside + H2O => a non galactosylated galactose acceptor + Galactose in the cytosol. 3.2.1.23-RXN, encoded by (FRACYDRAFT_270678) or (FRACYDRAFT_236303) or (FRACYDRAFT_209655) or (FRACYDRAFT_291579).
- Galactose + dioxygen => D-galacto-hexodialdose + hydrogen peroxide in the cytosol. galactose oxidase, encoded by (FRACYDRAFT_182926) or (FRACYDRAFT_181279) or (FRACYDRAFT_272741) or (FRACYDRAFT_140471).
- a β-D-mannoside + H2O => β-D-mannopyranose + a non glycosylated sugar acceptor in the cytosol. beta-D-mannosidase, encoded by (FRACYDRAFT_258994 and FRACYDRAFT_206976 and FRACYDRAFT_269285) or (FRACYDRAFT_263126) or (FRACYDRAFT_258994) or (FRACYDRAFT_206976) or (FRACYDRAFT_240636) or (FRACYDRAFT_179103).
- H2O + hyaluronan => hyaluronate in the cytosol. 3.2.1.35-RXN, encoded by (FRACYDRAFT_261519 and FRACYDRAFT_264060) or (FRACYDRAFT_209402).
- an α L-rhamnoside + H2O => β-L-rhamnopyranose + a non rhamnosylated rhamnosyl acceptor in the cytosol. alpha-L-rhamnosidase, encoded by FRACYDRAFT_237871.
- a globotriosylceramide + H2O => a lactosylceramide + Galactose in the cytosol. alpha-D-galactosyl-(1->4)-beta-D-galactosyl-(1->4)-beta-D-glucosyl-(1&harr,1)-ceramide galactohydrolase, encoded by (FRACYDRAFT_269546) or (FRACYDRAFT_179103).
- an N-acetyl-α-D-glucosaminide + H2O => N-Acetyl-D-glucosamine + a non glycosylated sugar acceptor in the cytosol. putative alpha-N-acetylglucosaminidase, encoded by (FRACYDRAFT_234336) or (FRACYDRAFT_207310).
- UDP-α-D-galactose + N-Acetyl-D-glucosamine => β-D-galactosyl-(1→4)-N-acetyl-D-glucosamine + UDP + H+ in the cytosol. Gal-T, encoded by FRACYDRAFT_163538.
- an N-acetyl-β-D-hexosaminide + H2O => an N-acetyl-β-D-hexosamine + an alcohol in the cytosol. putative beta-N-acetylhexosaminidase, encoded by FRACYDRAFT_138760.
- a β-D-glucan with a C3-substituted glucose + H2O => 2 a β-D glucan in the cytosol. 1,3-(1,3,1,4)-beta-D-glucan 3(4)-glucanohydrolase, encoded by (FRACYDRAFT_237480 and FRACYDRAFT_241517 and FRACYDRAFT_232998) or (FRACYDRAFT_247607 and FRACYDRAFT_291578) or (FRACYDRAFT_195647 and FRACYDRAFT_182255 and FRACYDRAFT_264429) or (FRACYDRAFT_235772) or (FRACYDRAFT_240879 and FRACYDRAFT_206115) or (FRACYDRAFT_247607 and FRACYDRAFT_235772 and FRACYDRAFT_291578).
- lichenan + H2O => a short glucan in the cytosol. (1->3)-(1->4)-beta-D-glucan 4-glucanohydrolase, encoded by FRACYDRAFT_240879 and FRACYDRAFT_206115.
- an L-arabinan + H2O => an α(1,5)-L-arabinan in the cytosol. 1,5-alpha-L-arabinan 1,5-alpha-L-arabinanohydrolase, encoded by FRACYDRAFT_238562 and FRACYDRAFT_263317 and FRACYDRAFT_245627 and FRACYDRAFT_246158.
- an α(1,5)-L-arabinan + H2O => α-L-arabinofuranose + an α(1,5)-L-arabinan in the cytosol. alpha-L-arabinan arabinofuranohydrolase, encoded by (FRACYDRAFT_235573 and FRACYDRAFT_235441) or (FRACYDRAFT_268053) or (FRACYDRAFT_235441).
- an alkylated DNA + H2O => a DNA containing an apurinic/apyrimidinic site + an alkylated nucleobase in the cytosol. 3-methyladenine DNA glycosylase II, encoded by FRACYDRAFT_237805.
- a DNA containing an apurinic/apyrimidinic site => a DNA with 3'-terminal unsaturated sugar + a 5'-phospho-[DNA] + H+ in the cytosol. AP endonuclease class I, encoded by (FRACYDRAFT_272269) or (FRACYDRAFT_271629) or (FRACYDRAFT_162373) or (FRACYDRAFT_182071) or (FRACYDRAFT_149688) or (FRACYDRAFT_247632) or (FRACYDRAFT_238826) or (FRACYDRAFT_227764) or (FRACYDRAFT_239031) or (FRACYDRAFT_186086) or (FRACYDRAFT_160865) or (FRACYDRAFT_184778) or (FRACYDRAFT_271629 and FRACYDRAFT_239031) or (FRACYDRAFT_161186) or (FRACYDRAFT_162211 and FRACYDRAFT_184778).
- ATP + a [DNA]-3'-hydroxyl + a 5'-phospho-[DNA] => a deoxyribonucleic acid + AMP + diphosphate in the cytosol. DNA joinase, encoded by (FRACYDRAFT_235118) or (FRACYDRAFT_225386) or (FRACYDRAFT_180252) or (FRACYDRAFT_187133) or (FRACYDRAFT_271586) or (FRACYDRAFT_179668) or (FRACYDRAFT_161887) or (FRACYDRAFT_150834) or (FRACYDRAFT_152670 and FRACYDRAFT_182222 and FRACYDRAFT_267759) or (FRACYDRAFT_259696).
- a deoxyribonucleic acid + H2O => a deoxyribonucleic acid + a 2'-deoxyribonucleoside 5'-monophosphate in the cytosol. 3.1.11.1-RXN, encoded by (FRACYDRAFT_246161) or (FRACYDRAFT_236928) or (FRACYDRAFT_239621 and FRACYDRAFT_251184).
- a 2'-deoxyribonucleoside 5'-triphosphate + a deoxyribonucleic acid => diphosphate + a deoxyribonucleic acid in the cytosol. DNA/RNA polymerase, encoded by (FRACYDRAFT_194632) or (FRACYDRAFT_232295) or (FRACYDRAFT_135771) or (FRACYDRAFT_237916) or (FRACYDRAFT_225788) or (FRACYDRAFT_194538) or (FRACYDRAFT_138278) or (FRACYDRAFT_260874) or (FRACYDRAFT_164395) or (FRACYDRAFT_148780) or (FRACYDRAFT_235118) or (FRACYDRAFT_153126 and FRACYDRAFT_161112) or (FRACYDRAFT_187317) or (FRACYDRAFT_240846) or (FRACYDRAFT_170374) or (FRACYDRAFT_151944 and FRACYDRAFT_136656) or (FRACYDRAFT_249870) or (FRACYDRAFT_205435) or (FRACYDRAFT_269396) or (FRACYDRAFT_180847) or (FRACYDRAFT_189483) or (FRACYDRAFT_188719) or (FRACYDRAFT_234194) or (FRACYDRAFT_178610) or (FRACYDRAFT_240475 and FRACYDRAFT_269483) or (FRACYDRAFT_232436) or (FRACYDRAFT_207968) or (FRACYDRAFT_249724) or (FRACYDRAFT_183391) or (FRACYDRAFT_216133) or (FRACYDRAFT_164395 and FRACYDRAFT_221855) or (FRACYDRAFT_196821) or (FRACYDRAFT_249311) or (FRACYDRAFT_161219) or (FRACYDRAFT_181286 and FRACYDRAFT_183391 and FRACYDRAFT_181710) or (FRACYDRAFT_199067 and FRACYDRAFT_184738) or (FRACYDRAFT_181710) or (FRACYDRAFT_269483) or (FRACYDRAFT_221855) or (FRACYDRAFT_163374).
- a 2'-deoxyribonucleoside 5'-triphosphate + a deoxyribonucleic acid => diphosphate + a deoxyribonucleic acid in the cytosol. RNA-DIRECTED-DNA-POLYMERASE-RXN, encoded by FRACYDRAFT_262040.
- a 2'-deoxyribonucleoside 5'-triphosphate + a deoxyribonucleic acid => a deoxyribonucleic acid + 2 phosphate in the cytosol. DNA/RNA polymerase, encoded by (FRACYDRAFT_180847) or (FRACYDRAFT_237916) or (FRACYDRAFT_205435) or (FRACYDRAFT_189483) or (FRACYDRAFT_225788) or (FRACYDRAFT_232295) or (FRACYDRAFT_249870) or (FRACYDRAFT_269396) or (FRACYDRAFT_153126 and FRACYDRAFT_161112) or (FRACYDRAFT_194538) or (FRACYDRAFT_234194) or (FRACYDRAFT_235118) or (FRACYDRAFT_188719) or (FRACYDRAFT_135771) or (FRACYDRAFT_240846) or (FRACYDRAFT_260874) or (FRACYDRAFT_249724) or (FRACYDRAFT_170374) or (FRACYDRAFT_151944 and FRACYDRAFT_136656) or (FRACYDRAFT_187317) or (FRACYDRAFT_178610) or (FRACYDRAFT_164395) or (FRACYDRAFT_194632) or (FRACYDRAFT_207968) or (FRACYDRAFT_183391) or (FRACYDRAFT_138278) or (FRACYDRAFT_269483) or (FRACYDRAFT_216133) or (FRACYDRAFT_148780) or (FRACYDRAFT_240475 and FRACYDRAFT_269483) or (FRACYDRAFT_232436) or (FRACYDRAFT_199067 and FRACYDRAFT_184738) or (FRACYDRAFT_181710) or (FRACYDRAFT_164395 and FRACYDRAFT_221855) or (FRACYDRAFT_221855) or (FRACYDRAFT_161219) or (FRACYDRAFT_181286 and FRACYDRAFT_183391 and FRACYDRAFT_181710) or (FRACYDRAFT_196821) or (FRACYDRAFT_249311).
- a deoxyribonucleic acid + H2O => a 2'-deoxyribonucleoside 5'-monophosphate in the cytosol. DNA/RNA polymerase, encoded by (FRACYDRAFT_205435) or (FRACYDRAFT_180847) or (FRACYDRAFT_189483) or (FRACYDRAFT_249724) or (FRACYDRAFT_235118) or (FRACYDRAFT_138278) or (FRACYDRAFT_164395) or (FRACYDRAFT_221855) or (FRACYDRAFT_225788) or (FRACYDRAFT_194538).
- a 5'-phospho-[DNA] + a [DNA]-3'-hydroxyl + NAD+ => a deoxyribonucleic acid + AMP + β-nicotinamide D-ribonucleotide + H+ in the cytosol. DNA ligase/mRNA capping enzyme, encoded by (FRACYDRAFT_179668) or (FRACYDRAFT_225386) or (FRACYDRAFT_187133) or (FRACYDRAFT_146463) or (FRACYDRAFT_259696) or (FRACYDRAFT_161887) or (FRACYDRAFT_150834) or (FRACYDRAFT_152670 and FRACYDRAFT_182222 and FRACYDRAFT_267759).
- a [DNA]-3'-hydroxyl + a 5'-phospho-[DNA] + ADP => a deoxyribonucleic acid + AMP + phosphate in the cytosol. RXN-15712, encoded by (FRACYDRAFT_225386) or (FRACYDRAFT_161887) or (FRACYDRAFT_179668) or (FRACYDRAFT_187133) or (FRACYDRAFT_152670 and FRACYDRAFT_182222 and FRACYDRAFT_267759) or (FRACYDRAFT_150834) or (FRACYDRAFT_259696).
- a [DNA]-3'-hydroxyl + a 5'-phospho-[DNA] + GTP => a deoxyribonucleic acid + GMP + diphosphate in the cytosol. RXN-15713, encoded by (FRACYDRAFT_225386) or (FRACYDRAFT_161887) or (FRACYDRAFT_179668) or (FRACYDRAFT_187133) or (FRACYDRAFT_152670 and FRACYDRAFT_182222 and FRACYDRAFT_267759) or (FRACYDRAFT_150834) or (FRACYDRAFT_259696).
- a ring-opened 7-methylguanine in DNA + H2O => 2,6-diamino-4-hydroxy-5-(N-methyl)formamidopyrimidine + a 5'-phospho-[DNA] + a [DNA]-nucleotide-3'-phosphate + 4-oxo-2-pentenal + 2 H+ in the cytosol. 2,6-diamino-4-hydroxy-5(N-methyl)formamidopyrimidine-DNA glycosylase, encoded by (FRACYDRAFT_272269) or (FRACYDRAFT_187316) or (FRACYDRAFT_186086) or (FRACYDRAFT_149688) or (FRACYDRAFT_263506).
- a [dinitrogen reductase]-Nω-α-( ADP-D-ribosyl)-L-arginine + H2O => ADP-D-ribose + a [dinitrogen reductase]-L-arginine in the cytosol. ADP-ribosylglycohydrolase, encoded by FRACYDRAFT_264840.
- phosphate + ADP-D-ribose => D-ribose 5-phosphate + H+ + ADP in the cytosol. ADP:D-ribose-5-phosphate adenylyltransferase, encoded by FRACYDRAFT_260660.
- D-ribose 5-phosphate + H2O => aldehydo-D-ribose + phosphate in the cytosol. RXN-14509, encoded by FRACYDRAFT_235023.
- aldehydo-D-ribose <=> D-ribofuranose in the cytosol. RXN-14882, no gene assigned.
- aldehydo-D-ribose <=> D-ribopyranose in the cytosol. RXN-14883, no gene assigned.
- β-D-ribofuranose <=> aldehydo-D-ribose in the cytosol. ribose pyranase, no gene assigned.
- diphosphate + ADP-D-ribose => ATP + D-ribose 5-phosphate + H+ in the cytosol. RXN-17997, encoded by FRACYDRAFT_162205.
- ADP-D-ribose + H2O => AMP + D-ribofuranose 5-phosphate + 2 H+ in the cytosol. ADPribose ribophosphohydrolase, encoded by (FRACYDRAFT_141572 and FRACYDRAFT_235036) or (FRACYDRAFT_162205) or (FRACYDRAFT_160037) or (FRACYDRAFT_179351).
- cis-stilbene oxide + H2O => (1R,2R)-1,2-diphenylethane-1,2-diol in the cytosol. cis-stilbene-oxide hydrolase, encoded by FRACYDRAFT_232676.
- a peptide with an N-terminal Xaa-L-proline + H2O => a proteinogenic amino acid + a peptide with an N-terminal L-proline + H+ in the cytosol. 3.4.11.1-RXN, encoded by (FRACYDRAFT_269161) or (FRACYDRAFT_268821) or (FRACYDRAFT_143063) or (FRACYDRAFT_170979) or (FRACYDRAFT_195199) or (FRACYDRAFT_191531) or (FRACYDRAFT_265321 and FRACYDRAFT_236517 and FRACYDRAFT_249359 and FRACYDRAFT_155321 and FRACYDRAFT_251233 and FRACYDRAFT_187731 and FRACYDRAFT_237794 and FRACYDRAFT_182865 and FRACYDRAFT_252007 and FRACYDRAFT_244187 and FRACYDRAFT_236565 and FRACYDRAFT_217113 and FRACYDRAFT_192290 and FRACYDRAFT_154589 and FRACYDRAFT_155280 and FRACYDRAFT_191328 and FRACYDRAFT_165193 and FRACYDRAFT_155292 and FRACYDRAFT_155277 and FRACYDRAFT_268948).
- a peptide with an N-terminal L-proline + H2O => L-proline + a peptide in the cytosol. Pro-X aminopeptidase, encoded by (FRACYDRAFT_180802) or (FRACYDRAFT_154620 and FRACYDRAFT_165905) or (FRACYDRAFT_265572 and FRACYDRAFT_250690 and FRACYDRAFT_251608) or (FRACYDRAFT_196382 and FRACYDRAFT_209380) or (FRACYDRAFT_187295 and FRACYDRAFT_161071) or (FRACYDRAFT_265572 and FRACYDRAFT_250690 and FRACYDRAFT_251608 and FRACYDRAFT_248068) or (FRACYDRAFT_161071).
- a peptide with an N-terminal L-methionine + H2O => L-methionine + a peptide in the cytosol. MetAP 1, encoded by (FRACYDRAFT_277580) or (FRACYDRAFT_171181) or (FRACYDRAFT_182191) or (FRACYDRAFT_277718) or (FRACYDRAFT_224799).
- a peptide with an N-terminal D-amino acid + H2O => a peptide + a D-amino acid in the cytosol. D-aminopeptidase, encoded by FRACYDRAFT_150234.
- a D-amino acid + H2O + dioxygen => a 2-oxo carboxylate + ammonium + hydrogen peroxide in the cytosol. D-amino-acid oxidase, encoded by FRACYDRAFT_206086.
- a peptide with an N-terminal L-alanine + H2O => L-alanine + a peptide in the cytosol. aminopeptidase N, encoded by (FRACYDRAFT_277665) or (FRACYDRAFT_252527) or (FRACYDRAFT_182429).
- a peptide with an N-terminal L-aspartate + H2O => L-aspartate + a peptide in the cytosol. putative aspartyl aminopeptidase, encoded by (FRACYDRAFT_195912 and FRACYDRAFT_182384) or (FRACYDRAFT_188719) or (FRACYDRAFT_195912) or (FRACYDRAFT_182384).
- L-aspartate + acetyl-CoA => N-acetyl-L-aspartate + CoA + H+ in the cytosol. Acetyl-CoA:L-aspartate N-acetyltransferase, encoded by FRACYDRAFT_269772.
- N-acetyl-L-aspartate + H2O => L-aspartate + acetate in the cytosol. N-Acetyl-L-aspartate amidohydrolase, encoded by FRACYDRAFT_269769.
- a peptide with an N-terminal Xaa-L-proline + H2O => a proteinogenic amino acid + a peptide with an N-terminal L-proline + H+ in the cytosol. 3.4.11.1-RXN, encoded by (FRACYDRAFT_268821) or (FRACYDRAFT_170979) or (FRACYDRAFT_269161) or (FRACYDRAFT_143063).
- a dipetide with an N-terminal L-aspartate + H2O => L-aspartate + a proteinogenic amino acid in the cytosol. PepE gene product (Salmonella typhimurium), encoded by (FRACYDRAFT_238472 and FRACYDRAFT_182301) or (FRACYDRAFT_206669).
- a dipeptide with a C-terminal L-proline + H2O => a proteinogenic amino acid + L-proline in the cytosol. X-Pro dipeptidase, encoded by (FRACYDRAFT_291485 and FRACYDRAFT_180225) or (FRACYDRAFT_245058) or (FRACYDRAFT_291485) or (FRACYDRAFT_180225).
- a dipeptidyl-peptidase I substrate + H2O => a dipeptide + a peptide + 2 H+ in the cytosol. DAP I, encoded by (FRACYDRAFT_291485 and FRACYDRAFT_180225) or (FRACYDRAFT_207666) or (FRACYDRAFT_239498) or (FRACYDRAFT_268926 and FRACYDRAFT_178812) or (FRACYDRAFT_241024 and FRACYDRAFT_226461 and FRACYDRAFT_261174).
- a tripeptidyl-peptidase II substrate + H2O => a tripeptide + a peptide + 2 H+ in the cytosol. TPP, encoded by (FRACYDRAFT_206154) or (FRACYDRAFT_262448) or (FRACYDRAFT_240463 and FRACYDRAFT_234974 and FRACYDRAFT_240465 and FRACYDRAFT_264698) or (FRACYDRAFT_240463).
- a dipeptidyl-peptidase II substrate + H2O => a dipeptide + a peptide + 2 H+ in the cytosol. dipeptidyl carboxypeptidase, encoded by (FRACYDRAFT_247575) or (FRACYDRAFT_239498) or (FRACYDRAFT_235113) or (FRACYDRAFT_227706) or (FRACYDRAFT_198900) or (FRACYDRAFT_207666) or (FRACYDRAFT_268926 and FRACYDRAFT_178812) or (FRACYDRAFT_241024 and FRACYDRAFT_226461 and FRACYDRAFT_261174) or (FRACYDRAFT_291485 and FRACYDRAFT_180225).
- a dipeptidyl-peptidase III substrate + H2O => a peptide + a dipeptide + 2 H+ in the cytosol. dipeptidyl carboxypeptidase, encoded by (FRACYDRAFT_291485 and FRACYDRAFT_180225) or (FRACYDRAFT_207666) or (FRACYDRAFT_239498) or (FRACYDRAFT_268926 and FRACYDRAFT_178812) or (FRACYDRAFT_241024 and FRACYDRAFT_226461 and FRACYDRAFT_261174).
- a dipeptidyl-peptidase IV substrate + H2O => a dipeptide + a peptide + 2 H+ in the cytosol. DPP IV/CD26, encoded by (FRACYDRAFT_241024 and FRACYDRAFT_226461 and FRACYDRAFT_261174) or (FRACYDRAFT_291485 and FRACYDRAFT_180225) or (FRACYDRAFT_207666) or (FRACYDRAFT_239498) or (FRACYDRAFT_226461 and FRACYDRAFT_261174) or (FRACYDRAFT_268926 and FRACYDRAFT_178812).
- a tripeptidyl-peptidase I substrate + H2O => a peptide + 2 H+ + a tripeptide in the cytosol. TPP, encoded by (FRACYDRAFT_245057 and FRACYDRAFT_238110) or (FRACYDRAFT_262448).
- a peptidyl-dipeptidase Dcp substrate + H2O => a peptide + a dipeptide in the cytosol. dipeptidyl carboxypeptidase, encoded by FRACYDRAFT_184740.
- a lysosomal Pro-Xaa carboxypeptidase substrate + H2O => a peptide with a C-terminal L-proline + a proteinogenic amino acid in the cytosol. PCP, encoded by (FRACYDRAFT_239498 and FRACYDRAFT_235113) or (FRACYDRAFT_247575) or (FRACYDRAFT_239498) or (FRACYDRAFT_235113) or (FRACYDRAFT_162210).
- a carboxypeptidase C substrate + H2O => a peptide + a proteinogenic amino acid in the cytosol. 3.4.11.1-RXN, encoded by (FRACYDRAFT_262030) or (FRACYDRAFT_277512) or (FRACYDRAFT_260314 and FRACYDRAFT_270924) or (FRACYDRAFT_184211 and FRACYDRAFT_246062).
- a [peptide]-with a C-terminal L-arginine + H2O => a peptide + L-arginine in the cytosol. CPM, encoded by (FRACYDRAFT_264422) or (FRACYDRAFT_235904) or (FRACYDRAFT_210750) or (FRACYDRAFT_183986) or (FRACYDRAFT_196263) or (FRACYDRAFT_184211 and FRACYDRAFT_246062) or (FRACYDRAFT_180757 and FRACYDRAFT_234735 and FRACYDRAFT_264902 and FRACYDRAFT_251027).
- a carboxypeptidase Taq substrate + H2O => a proteinogenic amino acid + a peptide in the cytosol. 3.4.11.1-RXN, encoded by FRACYDRAFT_271582.
- a [protein] with C-terminal α-L-glutamate + H2O => a peptide + L-glutamate in the cytosol. Folatepolyglutamate(n), encoded by (FRACYDRAFT_211609) or (FRACYDRAFT_181818 and FRACYDRAFT_153481) or (FRACYDRAFT_240831) or (FRACYDRAFT_268413) or (FRACYDRAFT_269389) or (FRACYDRAFT_206674 and FRACYDRAFT_143441 and FRACYDRAFT_167937) or (FRACYDRAFT_224268).
- a cathepsin X substrate + H2O => a peptide + an L-amino acid in the cytosol. 3.4.21.92-RXN, encoded by (FRACYDRAFT_173237 and FRACYDRAFT_194870 and FRACYDRAFT_255400 and FRACYDRAFT_271180 and FRACYDRAFT_211859 and FRACYDRAFT_222323) or (FRACYDRAFT_212895) or (FRACYDRAFT_183467 and FRACYDRAFT_208948) or (FRACYDRAFT_235087) or (FRACYDRAFT_222323 and FRACYDRAFT_271180) or (FRACYDRAFT_173237) or (FRACYDRAFT_232641).
- H2O + type-1 transmembrane proteins => cleaved type-1 transmembrane proteins in the cytosol. rhomboid protease, encoded by (FRACYDRAFT_240536) or (FRACYDRAFT_217143).
- a chymotrypsin C substrate + H2O => a peptide + a peptide in the cytosol. 3.4.21.92-RXN, encoded by FRACYDRAFT_262063 and FRACYDRAFT_206545 and FRACYDRAFT_241264.
- a trypsin substrate + H2O => a peptide + a peptide in the cytosol. 3.4.21.92-RXN, encoded by FRACYDRAFT_250947.
- H2O + a complement 5 α chain => a C5a anaphylatoxin + a complement C5 α' chain in the cytosol. C3 convertase, encoded by FRACYDRAFT_235144.
- a peptide with a leader sequence + H2O => a peptide + a leader sequence in the cytosol. signal peptidase I, encoded by (FRACYDRAFT_205363) or (FRACYDRAFT_208836) or (FRACYDRAFT_225501) or (FRACYDRAFT_162086) or (FRACYDRAFT_162086 and FRACYDRAFT_162195) or (FRACYDRAFT_183888 and FRACYDRAFT_225111) or (FRACYDRAFT_227407) or (FRACYDRAFT_195672) or (FRACYDRAFT_181482) or (FRACYDRAFT_206019) or (FRACYDRAFT_162195) or (FRACYDRAFT_261512).
- a caspase-8 substrate + H2O => a peptide with a C-terminal L-aspartate + a peptide + 2 H+ in the cytosol. 3.4.22.61-RXN, encoded by FRACYDRAFT_193704.
- H2O + a small ubiquitin-like modifier (SUMO) propeptide => a mature small ubiquitin-like modifier (SUMO) peptide in the cytosol. Smt3-protein conjugate proteinase, encoded by (FRACYDRAFT_258278 and FRACYDRAFT_240894) or (FRACYDRAFT_180514) or (FRACYDRAFT_167654) or (FRACYDRAFT_248238) or (FRACYDRAFT_245578 and FRACYDRAFT_257608) or (FRACYDRAFT_163909 and FRACYDRAFT_142899) or (FRACYDRAFT_239725) or (FRACYDRAFT_182590 and FRACYDRAFT_237004 and FRACYDRAFT_142710) or (FRACYDRAFT_142899) or (FRACYDRAFT_257608).
- H2O + an angiotensinogen => angiotensin-1 + a cleaved angiotensinogen in the cytosol. angiotensin-forming enzyme, encoded by FRACYDRAFT_236359.
- H2O + a chymosin substrate => 2 a peptide + 2 H+ in the cytosol. chymosin, encoded by FRACYDRAFT_236359.
- H2O + a procollagen => a procollagen without the N-terminal domain + an N-terminal domain of procollagen in the cytosol. aminoprocollagen peptidase, encoded by FRACYDRAFT_234770 and FRACYDRAFT_291506.
- an insulysin substrate + H2O => 2 a peptide + 2 H+ in the cytosol. IDE, encoded by (FRACYDRAFT_201763 and FRACYDRAFT_206890) or (FRACYDRAFT_263926) or (FRACYDRAFT_195622 and FRACYDRAFT_209078) or (FRACYDRAFT_195622) or (FRACYDRAFT_209078) or (FRACYDRAFT_170947).
- a mitochondrial preprotein including a mitochondrial targeting sequence + H2O => an MPP-processed mitochondrial protein + a peptide in the cytosol. MPP, encoded by (FRACYDRAFT_170828) or (FRACYDRAFT_269262) or (FRACYDRAFT_273844) or (FRACYDRAFT_259539) or (FRACYDRAFT_208050) or (FRACYDRAFT_269073).
- an MPP-processed mitochondrial protein + H2O => an octapeptide + a fully-processed mitochondrial protein in the cytosol. MIP, encoded by (FRACYDRAFT_136715) or (FRACYDRAFT_184988).
- big endothelin + H2O => endothelin 1 + a peptide in the cytosol. ECE-1, encoded by (FRACYDRAFT_267868) or (FRACYDRAFT_153647).
- H2O + an N-formyl-L-methionylaminoacyl-tRNA => a L-methionylaminoacyl-tRNA + formate in the cytosol. peptide deformylase, encoded by (FRACYDRAFT_188689) or (FRACYDRAFT_249118) or (FRACYDRAFT_153912).
- a [protein]-N4-(N-acetyl-β-D-glucosaminyl)-L-asparagine + H2O => N-acetyl-β-glucosaminylamine + a [protein]-L-aspartate + H+ in the cytosol. Jack-bean glycopeptidase, encoded by (FRACYDRAFT_268956 and FRACYDRAFT_221387) or (FRACYDRAFT_179365) or (FRACYDRAFT_268783) or (FRACYDRAFT_256321 and FRACYDRAFT_179365) or (FRACYDRAFT_243999).
- a [protein] N-terminal-formyl-L-methionine + H2O => an N-terminal L-methionyl-[protein] + formate in the cytosol. peptide deformylase, encoded by (FRACYDRAFT_188689) or (FRACYDRAFT_249118) or (FRACYDRAFT_153912).
- a nitrile + 2 H2O => a carboxylate + ammonium in the cytosol. 3.5.5.1-RXN, encoded by (FRACYDRAFT_271202) or (FRACYDRAFT_186585).
- P1,P4-bis(5'-guanosyl) tetraphosphate + H2O => GTP + GMP + 2 H+ in the cytosol. P1,P4-Bis(5'-nucleosyl)-tetraphosphate nucleotidohydrolase, encoded by (FRACYDRAFT_201468 and FRACYDRAFT_197356) or (FRACYDRAFT_267136).
- H2O + P1,P4-bis(5'-adenosyl) tetraphosphate => 2 H+ + 2 ADP in the cytosol. P1,P4-Bis(5'-nucleosyl)-tetraphosphate nucleotidebisphosphohydrolase, encoded by (FRACYDRAFT_186413) or (FRACYDRAFT_267655) or (FRACYDRAFT_186413 and FRACYDRAFT_267655).
- H2O + a pyrophosphate-containing inositol phosphate => phosphate + a myo-inositol-polyphosphate in the cytosol. DIPP, encoded by (FRACYDRAFT_224052) or (FRACYDRAFT_247682).
- a phospholipid [extracellular] + ATP [cytosol] + H2O [cytosol] => phosphate [cytosol] + H+ [cytosol] + a phospholipid [cytosol] + ADP [cytosol]. ATP phosphohydrolase (phospholipid-flipping), encoded by (FRACYDRAFT_263643) or (FRACYDRAFT_238070) or (FRACYDRAFT_205852) or (FRACYDRAFT_234188) or (FRACYDRAFT_240538) or (FRACYDRAFT_211615 and FRACYDRAFT_145946 and FRACYDRAFT_203822) or (FRACYDRAFT_247905) or (FRACYDRAFT_269355) or (FRACYDRAFT_259127).
- an oligopeptide [extracellular] + H2O [cytosol] + ATP [cytosol] => an oligopeptide [cytosol] + phosphate [cytosol] + ADP [cytosol] + H+ [cytosol]. Dipeptide transport via ABC system (ala-asp), encoded by FRACYDRAFT_183354.
- an oligopeptide + H2O => 2 a peptide in the cytosol. 68000-M signalpeptide hydrolase, encoded by (FRACYDRAFT_161909) or (FRACYDRAFT_268926 and FRACYDRAFT_178812) or (FRACYDRAFT_215835).
- H2O + an oligopeptide => 2 a peptide in the cytosol. oligopeptidase A, encoded by (FRACYDRAFT_169635) or (FRACYDRAFT_184740 and FRACYDRAFT_267580) or (FRACYDRAFT_267580) or (FRACYDRAFT_169635 and FRACYDRAFT_267580 and FRACYDRAFT_184740).
- ATP [cytosol] + H2O [cytosol] + Mn2+ [extracellular] => ADP [cytosol] + phosphate [cytosol] + H+ [cytosol] + Mn2+ [cytosol]. Manganese-ABC transport, encoded by FRACYDRAFT_264535.
- ATP [cytosol] + guanine [cytosol] + H2O [cytosol] => ADP [cytosol] + guanine [extracellular] + phosphate [cytosol] + H+ [cytosol]. ATP phosphohydrolase (guanine-importing), encoded by FRACYDRAFT_189268.
- an antigen peptide [cytosol] + H2O [cytosol] + ATP [cytosol] => an antigen peptide [extracellular] + phosphate [cytosol] + ADP [cytosol] + H+ [cytosol]. ATP phosphohydrolase (peptide-exporting), encoded by (FRACYDRAFT_183354) or (FRACYDRAFT_232178).
- H+ [cytosol] + ATP [cytosol] + H2O [cytosol] => 2 H+ [extracellular] + ADP [cytosol] + phosphate [cytosol]. H+-ATPase G subunit, encoded by (FRACYDRAFT_268736) or (FRACYDRAFT_205176 and FRACYDRAFT_267224) or (FRACYDRAFT_268698) or (FRACYDRAFT_206007) or (FRACYDRAFT_243726) or (FRACYDRAFT_136216) or (FRACYDRAFT_267226) or (FRACYDRAFT_271951) or (FRACYDRAFT_261296) or (FRACYDRAFT_170746) or (FRACYDRAFT_264839) or (FRACYDRAFT_206240) or (FRACYDRAFT_224218).
- 2 K+ [extracellular] + 3 Na+ [cytosol] + H2O [cytosol] + ATP [cytosol] => phosphate [cytosol] + ADP [cytosol] + H+ [cytosol] + 2 K+ [cytosol] + 3 Na+ [extracellular]. ATP phosphohydrolase (Na+/K+-exchanging), encoded by FRACYDRAFT_242128.
- a microtubule + ATP + H2O => an α/β tubulin heterodimer + ADP + phosphate + H+ in the cytosol. ATP phosphohydrolase (protein-secreting), encoded by (FRACYDRAFT_143464) or (FRACYDRAFT_138383) or (FRACYDRAFT_169613).
- 4-nitrophenyl phosphate + H2O => 4-nitrophenol + phosphate + H+ in the cytosol. putative p-nitrophenylphosphatase, encoded by FRACYDRAFT_224809.
- D-dopachrome + H+ => 5,6-dihydroxyindole + CO2 in the cytosol. D-dopachrome carboxy-lyase, encoded by FRACYDRAFT_229124.
- 1-aminocyclopropane-1-carboxylate + H2O => ammonium + 2-oxobutanoate in the cytosol. 1-Aminocyclopropane-1-carboxylate endolyase (deaminating), encoded by FRACYDRAFT_271877.
- H2O + cyclohexyl-isocyanide => N-cyclohexylformamide in the cytosol. N-cyclohexylformamide hydro-lyase, encoded by FRACYDRAFT_241038 and FRACYDRAFT_264708.
- a protein with incorrect disulfide bonds => a protein with correct disulfide bonds in the cytosol. Protein disulfide isomerase, encoded by (FRACYDRAFT_154444) or (FRACYDRAFT_145129) or (FRACYDRAFT_248235) or (FRACYDRAFT_172422) or (FRACYDRAFT_138453) or (FRACYDRAFT_260378) or (FRACYDRAFT_239752) or (FRACYDRAFT_271624) or (FRACYDRAFT_256517) or (FRACYDRAFT_158103) or (FRACYDRAFT_196306 and FRACYDRAFT_147703 and FRACYDRAFT_223660 and FRACYDRAFT_231387) or (FRACYDRAFT_236164) or (FRACYDRAFT_206695 and FRACYDRAFT_268161 and FRACYDRAFT_178883 and FRACYDRAFT_180082).
- a double stranded DNA + ATP => a negatively supercoiled DNA + ADP + phosphate in the cytosol. DNA gyrase, encoded by (FRACYDRAFT_261807) or (FRACYDRAFT_208537) or (FRACYDRAFT_247872) or (FRACYDRAFT_239125) or (FRACYDRAFT_209131) or (FRACYDRAFT_253837) or (FRACYDRAFT_250562) or (FRACYDRAFT_253837 and FRACYDRAFT_225326) or (FRACYDRAFT_165556 and FRACYDRAFT_185561) or (FRACYDRAFT_145893) or (FRACYDRAFT_265863) or (FRACYDRAFT_242364) or (FRACYDRAFT_158936).
- a negatively supercoiled DNA => a relaxed DNA in the cytosol. DNA topoisomerase IV, alpha subunit, encoded by (FRACYDRAFT_247872) or (FRACYDRAFT_253837) or (FRACYDRAFT_154112 and FRACYDRAFT_208694) or (FRACYDRAFT_250562) or (FRACYDRAFT_253837 and FRACYDRAFT_225326) or (FRACYDRAFT_261807) or (FRACYDRAFT_239125) or (FRACYDRAFT_209131) or (FRACYDRAFT_165556 and FRACYDRAFT_185561) or (FRACYDRAFT_208537) or (FRACYDRAFT_145893) or (FRACYDRAFT_242364).
- ATP + adenosylcobyrate + (R)-1-aminopropan-2-ol => H+ + ADP + phosphate + adenosylcobinamide in the cytosol. CobD_Cbib-domain-containing protein, encoded by FRACYDRAFT_241335.
- ATP + detyrosinated α-tubulin + L-tyrosine => tyrosinated α-tubulin + ADP + phosphate + H+ in the cytosol. TTL, encoded by FRACYDRAFT_232099.
- L-glutamine + an L-aspartyl-[tRNAAsn] + ATP + H2O => H+ + L-glutamate + an L-asparaginyl-[tRNAAsn] + phosphate + ADP in the cytosol. Asn-tRNAAsn:L-glutamine amido-ligase (ADP-forming), encoded by (FRACYDRAFT_147678) or (FRACYDRAFT_193710) or (FRACYDRAFT_188648) or (FRACYDRAFT_262986) or (FRACYDRAFT_244829 and FRACYDRAFT_239653 and FRACYDRAFT_262986) or (FRACYDRAFT_234440) or (FRACYDRAFT_244829 and FRACYDRAFT_239653).
- an L-asparaginyl-[tRNAAsn] + H2O => L-asparagine + tRNAAsn + H+ in the cytosol. L-asparaginyl-tRNAasn hydrolase, encoded by (FRACYDRAFT_163906) or (FRACYDRAFT_160829 and FRACYDRAFT_270352) or (FRACYDRAFT_262043) or (FRACYDRAFT_206799) or (FRACYDRAFT_195463).
- L-glutamine + an L-glutamyl-[tRNAGln] + ATP + H2O => ADP + L-glutamate + an L-glutaminyl-[tRNAGln] + phosphate + H+ in the cytosol. Glutamyl-tRNA amidotransferase B subunit, encoded by (FRACYDRAFT_262986) or (FRACYDRAFT_147678) or (FRACYDRAFT_188648) or (FRACYDRAFT_234440) or (FRACYDRAFT_193710) or (FRACYDRAFT_244829 and FRACYDRAFT_239653 and FRACYDRAFT_262986) or (FRACYDRAFT_244829 and FRACYDRAFT_239653).
- ATP [cytosol] + phosphate [extracellular] + H2O [cytosol] => ADP [cytosol] + 2 phosphate [cytosol] + H+ [cytosol]. Orthophosphate-ABC transport, encoded by FRACYDRAFT_238253 and FRACYDRAFT_215191.
- H2O + acetylcholine => H+ + acetate + choline in the cytosol. Acetylcholine aectylhydrolase, encoded by (FRACYDRAFT_193296) or (FRACYDRAFT_268188).
- an N-acylated peptide + H2O => an N-acylated amino acid + a peptide in the cytosol. N-acylpeptide hydrolase, encoded by FRACYDRAFT_179058.
- 1-palmitoylglycerone 3-phosphate + NADPH + H+ => 1-palmitoyl-sn-glycerol 3-phosphate + NADP+ in the cytosol. 1-Palmitoylglycerol-3-phosphate:NADP+ oxidoreductase, encoded by (FRACYDRAFT_188570 and FRACYDRAFT_195940) or (FRACYDRAFT_229357).
- a 3-acylpyruvate + H2O => a carboxylate + pyruvate + H+ in the cytosol. 3-acylpyruvate acylhydrolase, encoded by (FRACYDRAFT_216268) or (FRACYDRAFT_152186).
- ATP => cyclic-AMP + diphosphate in the cytosol. adenylyl cyclase, encoded by (FRACYDRAFT_263643) or (FRACYDRAFT_174471 and FRACYDRAFT_247043) or (FRACYDRAFT_188377 and FRACYDRAFT_188334) or (FRACYDRAFT_275121 and FRACYDRAFT_207672 and FRACYDRAFT_182363 and FRACYDRAFT_181491 and FRACYDRAFT_188128 and FRACYDRAFT_238750 and FRACYDRAFT_226362 and FRACYDRAFT_178240 and FRACYDRAFT_271571 and FRACYDRAFT_163026 and FRACYDRAFT_191087) or (FRACYDRAFT_182363) or (FRACYDRAFT_211615 and FRACYDRAFT_145946 and FRACYDRAFT_203822) or (FRACYDRAFT_193704) or (FRACYDRAFT_269355) or (FRACYDRAFT_136879).
- cyclic-AMP + H2O => H+ + AMP in the cytosol. Adenosine 3',5'-phosphate 5'-nucleotidohydrolase, encoded by (FRACYDRAFT_194452) or (FRACYDRAFT_259230) or (FRACYDRAFT_168653 and FRACYDRAFT_150363) or (FRACYDRAFT_275121).
- adenosine 5'-phosphosulfate + H2O => 2 H+ + sulfate + AMP in the cytosol. Adenylylsulfate sulfohydrolase, encoded by (FRACYDRAFT_201468 and FRACYDRAFT_197356) or (FRACYDRAFT_211609) or (FRACYDRAFT_267813 and FRACYDRAFT_224199 and FRACYDRAFT_155065) or (FRACYDRAFT_239565) or (FRACYDRAFT_224199).
- an ADP-sugar + H2O => AMP + an α-D-aldose 1-phosphate + 2 H+ in the cytosol. ADPglucose sugarphosphohydrolase, encoded by (FRACYDRAFT_225659) or (FRACYDRAFT_162205).
- a primary alcohol + dioxygen => hydrogen peroxide + an aldehyde in the cytosol. alcohol oxidase, encoded by (FRACYDRAFT_244840) or (FRACYDRAFT_249426).
- a phosphate monoester + H2O => an alcohol + phosphate in the cytosol. ACID-PHOSPHATASE-RXN, encoded by (FRACYDRAFT_187960) or (FRACYDRAFT_162308) or (FRACYDRAFT_240914 and FRACYDRAFT_261159 and FRACYDRAFT_233642) or (FRACYDRAFT_274473) or (FRACYDRAFT_240914 and FRACYDRAFT_162308 and FRACYDRAFT_261159 and FRACYDRAFT_233642) or (FRACYDRAFT_224809 and FRACYDRAFT_270427) or (FRACYDRAFT_147959) or (FRACYDRAFT_246681 and FRACYDRAFT_267643 and FRACYDRAFT_179702) or (FRACYDRAFT_206408) or (FRACYDRAFT_213551).
- H2O + an α amino acid ester => an alcohol + an α amino acid + H+ in the cytosol. alpha-amino acid ester hydrolase, encoded by FRACYDRAFT_238045.
- a monocarboxylic acid amide + H2O => a monocarboxylate + ammonium in the cytosol. Acylamide amidohydrolase AmiE, encoded by (FRACYDRAFT_238828) or (FRACYDRAFT_184778) or (FRACYDRAFT_223732) or (FRACYDRAFT_244829 and FRACYDRAFT_239653) or (FRACYDRAFT_182516).
- an aliphatic amine + H2O + dioxygen => an aldehyde + ammonium + hydrogen peroxide in the cytosol. Aliphatic-amine oxidase, encoded by (FRACYDRAFT_205400) or (FRACYDRAFT_269439) or (FRACYDRAFT_270577) or (FRACYDRAFT_244491).
- an N-acylated aliphatic-L-amino acid + H2O => a carboxylate + an aliphatic L-amino acid in the cytosol. Acylase I, encoded by FRACYDRAFT_181231.
- H2O + an N-modified aminoacyl-[tRNA] => an uncharged tRNA + an N-modified amino acid + H+ in the cytosol. peptidyl-tRNA hydrolase II, encoded by (FRACYDRAFT_163906) or (FRACYDRAFT_262043) or (FRACYDRAFT_160829 and FRACYDRAFT_270352) or (FRACYDRAFT_206799) or (FRACYDRAFT_195463).
- ATP + 2 H2O => AMP + 2 phosphate + 2 H+ in the cytosol. apyrase, encoded by (FRACYDRAFT_177693) or (FRACYDRAFT_178727) or (FRACYDRAFT_262342).
- an anilide + H2O => aniline + a carboxylate + H+ in the cytosol. AAA_2-domain-containing protein, encoded by (FRACYDRAFT_206999) or (FRACYDRAFT_238799).
- a phenyl acetate + H2O => a phenol + acetate + H+ in the cytosol. A-esterase, encoded by FRACYDRAFT_238188.
- an aryl sulfate + H2O => H+ + a phenol + sulfate in the cytosol. 4-methylumbelliferyl sulfatase, encoded by FRACYDRAFT_240463 and FRACYDRAFT_234974 and FRACYDRAFT_240465 and FRACYDRAFT_264698.
- an N-acyl-L-aspartate + H2O => L-aspartate + a carboxylate in the cytosol. N-acetylaspartate amidohydrolase, encoded by FRACYDRAFT_269769.
- a β-lactam + H2O => a substituted β-amino acid + H+ in the cytosol. beta-lactamase/transpeptidase-like protein, encoded by (FRACYDRAFT_261883) or (FRACYDRAFT_233130) or (FRACYDRAFT_243948) or (FRACYDRAFT_241537) or (FRACYDRAFT_240993).